A KEGG organism pathway
Organism: Staphylococcus felis (Prokaryotes > Bacteria > Bacilli > Staphylococcus)
The steps and any description are KEGG's general ones. This genome's genes are matched to them by orthology.

[Reaction sequence 1]
1) alpha-D-Glucose => alpha-D-Glucose 6-phosphate. ATP + alpha-D-Glucose <=> ADP + alpha-D-Glucose 6-phosphate (R01786, EC 2.7.1.2). Catalysed by glucokinase: C7J90_09285.
2) alpha-D-Glucose 6-phosphate <=> D-Fructose 6-phosphate (R13199, EC 5.3.1.9). Catalysed by glucose-6-phosphate isomerase: C7J90_06570.
3) D-Fructose 6-phosphate => D-Fructose 1,6-bisphosphate. ATP + D-Fructose 6-phosphate <=> ADP + D-Fructose 1,6-bisphosphate (R00756, EC 2.7.1.11). Catalysed by 6-phosphofructokinase 1: pfkA (C7J90_10030).
4) D-Fructose 1,6-bisphosphate <=> Glycerone phosphate + D-Glyceraldehyde 3-phosphate (R01068, EC 4.1.2.13). Catalysed by fructose-bisphosphate aldolase, class I: C7J90_04085; fructose-bisphosphate aldolase, class II: fba (C7J90_00300).
5) Glycerone phosphate <=> D-Glyceraldehyde 3-phosphate. D-Glyceraldehyde 3-phosphate <=> Glycerone phosphate (R01015, EC 5.3.1.1). Catalysed by triosephosphate isomerase (TIM): C7J90_00745.
6) D-Glyceraldehyde 3-phosphate <=> 3-Phospho-D-glyceroyl phosphate. D-Glyceraldehyde 3-phosphate + Orthophosphate + NAD+ <=> 3-Phospho-D-glyceroyl phosphate + NADH + H+ (R01061, EC 1.2.1.12, 1.2.1.59). Catalysed by glyceraldehyde 3-phosphate dehydrogenase (phosphorylating): gap (C7J90_00755); glyceraldehyde-3-phosphate dehydrogenase (NAD(P)+) (phosphorylating): C7J90_09985. Alternatively: D-Glyceraldehyde 3-phosphate + Orthophosphate + NADP+ <=> 3-Phospho-D-glyceroyl phosphate + NADPH + H+ (R01063, EC 1.2.1.59). Catalysed by glyceraldehyde-3-phosphate dehydrogenase (NAD(P)+) (phosphorylating): C7J90_09985.
7) 3-Phospho-D-glyceroyl phosphate <=> 3-Phospho-D-glycerate. ATP + 3-Phospho-D-glycerate <=> ADP + 3-Phospho-D-glyceroyl phosphate (R01512, EC 2.7.2.3). Catalysed by phosphoglycerate kinase: pgk (C7J90_00750).
8) 3-Phospho-D-glycerate <=> 2-Phospho-D-glycerate. 2-Phospho-D-glycerate <=> 3-Phospho-D-glycerate (R01518, EC 5.4.2.11, 5.4.2.12). Catalysed by 2,3-bisphosphoglycerate-dependent phosphoglycerate mutase: gpmA (C7J90_04150); 2,3-bisphosphoglycerate-independent phosphoglycerate mutase: C7J90_00740.
9) 2-Phospho-D-glycerate <=> Phosphoenolpyruvate. 2-Phospho-D-glycerate <=> Phosphoenolpyruvate + H2O (R00658, EC 4.2.1.11). Catalysed by enolase 1/2/3: C7J90_00735.
10) Phosphoenolpyruvate => Pyruvate. ATP + Pyruvate <=> ADP + Phosphoenolpyruvate (R00200, EC 2.7.1.40). Catalysed by pyruvate kinase: pyk (C7J90_10025).

[Reaction sequence 2]
1) Oxaloacetate => Phosphoenolpyruvate. ATP + Oxaloacetate <=> ADP + Phosphoenolpyruvate + CO2 (R00341, EC 4.1.1.49). Catalysed by phosphoenolpyruvate carboxykinase (ATP): pckA (C7J90_10450).
2) Phosphoenolpyruvate <=> 2-Phospho-D-glycerate. Reaction R00658 (C7J90_00735), as in step 9 of reaction sequence 1.
3) 2-Phospho-D-glycerate <=> 3-Phospho-D-glycerate. Reaction R01518 (gpmA, C7J90_00740), as in step 8 of reaction sequence 1.
4) 3-Phospho-D-glycerate <=> 3-Phospho-D-glyceroyl phosphate. Reaction R01512 (pgk), as in step 7 of reaction sequence 1.
5) 3-Phospho-D-glyceroyl phosphate <=> D-Glyceraldehyde 3-phosphate. Reaction R01061 (gap, C7J90_09985), as in step 6 of reaction sequence 1. Alternatively: Reaction R01063 (C7J90_09985), as in step 6 of reaction sequence 1.
6) D-Glyceraldehyde 3-phosphate <=> Glycerone phosphate. Reaction R01015 (C7J90_00745), as in step 5 of reaction sequence 1.
7) Glycerone phosphate + D-Glyceraldehyde 3-phosphate <=> D-Fructose 1,6-bisphosphate. Reaction R01068 (C7J90_04085, fba), as in step 4 of reaction sequence 1.
8) D-Fructose 1,6-bisphosphate => D-Fructose 6-phosphate. D-Fructose 1,6-bisphosphate + H2O <=> D-Fructose 6-phosphate + Orthophosphate (R00762, EC 3.1.3.11). Catalysed by fructose-1,6-bisphosphatase III: C7J90_04875.

[Reaction sequence 3]
1) Pyruvate + Thiamin diphosphate => 2-(alpha-Hydroxyethyl)thiamine diphosphate. Pyruvate + Thiamin diphosphate <=> 2-(alpha-Hydroxyethyl)thiamine diphosphate + CO2 (R00014, EC 1.2.4.1). Catalysed by pyruvate dehydrogenase E1 component subunit alpha: pdhA (C7J90_07285); pyruvate dehydrogenase E1 component subunit beta: C7J90_07290.
2) 2-(alpha-Hydroxyethyl)thiamine diphosphate + Enzyme N6-(lipoyl)lysine <=> [Dihydrolipoyllysine-residue acetyltransferase] S-acetyldihydrolipoyllysine + Thiamin diphosphate (R03270, EC 1.2.4.1). Catalysed by pyruvate dehydrogenase E1 component subunit alpha: pdhA; pyruvate dehydrogenase E1 component subunit beta: C7J90_07290.
3) [Dihydrolipoyllysine-residue acetyltransferase] S-acetyldihydrolipoyllysine <=> Acetyl-CoA + Enzyme N6-(dihydrolipoyl)lysine. Acetyl-CoA + Enzyme N6-(dihydrolipoyl)lysine <=> CoA + [Dihydrolipoyllysine-residue acetyltransferase] S-acetyldihydrolipoyllysine (R02569, EC 2.3.1.12). Catalysed by pyruvate dehydrogenase E2 component (dihydrolipoyllysine-residue acetyltransferase): C7J90_07295.
  Alternative to steps 1-3: Pyruvate => Acetyl-CoA. Pyruvate + CoA + NAD+ <=> Acetyl-CoA + CO2 + NADH + H+ (R00209, EC 1.2.1.104). Catalysed by pyruvate dehydrogenase E1 component subunit alpha: pdhA; pyruvate dehydrogenase E1 component subunit beta: C7J90_07290; dihydrolipoyl dehydrogenase: lpdA (C7J90_09140), lpdA (C7J90_07300); pyruvate dehydrogenase E2 component (dihydrolipoyllysine-residue acetyltransferase): C7J90_07295. Alternatively: 2 Reduced ferredoxin + Acetyl-CoA + CO2 + 2 H+ <=> 2 Oxidized ferredoxin + Pyruvate + CoA (R01196, EC 1.2.7.11). Catalysed by 2-oxoglutarate/2-oxoacid ferredoxin oxidoreductase subunit alpha: C7J90_08255; 2-oxoglutarate/2-oxoacid ferredoxin oxidoreductase subunit beta: C7J90_08260.
4) Enzyme N6-(dihydrolipoyl)lysine <=> Enzyme N6-(lipoyl)lysine. Enzyme N6-(dihydrolipoyl)lysine + NAD+ <=> Enzyme N6-(lipoyl)lysine + NADH + H+ (R07618, EC 1.8.1.4). Catalysed by dihydrolipoyl dehydrogenase: lpdA.

[Further reactions]
  alpha-D-Glucose <=> beta-D-Glucose (R01602, EC 5.1.3.3). Catalysed by aldose 1-epimerase: C7J90_05435.
  beta-D-Glucose => beta-D-Glucose 6-phosphate. ATP + beta-D-Glucose <=> ADP + beta-D-Glucose 6-phosphate (R01600, EC 2.7.1.2). Catalysed by glucokinase: C7J90_09285.
  alpha-D-Glucose 6-phosphate <=> beta-D-Glucose 6-phosphate (R02739, EC 5.3.1.9). Catalysed by glucose-6-phosphate isomerase: C7J90_06570.
  alpha-D-Glucose 6-phosphate <=> beta-D-Fructose 6-phosphate (R02740, EC 5.3.1.9). Catalysed by glucose-6-phosphate isomerase: C7J90_06570.
  Pyruvate <=> Phosphoenolpyruvate. ATP + Pyruvate + Orthophosphate <=> AMP + Phosphoenolpyruvate + Diphosphate (R00206, EC 2.7.9.1). Catalysed by pyruvate, orthophosphate dikinase: C7J90_02500.
  Acetate => Acetyl-CoA. ATP + Acetate + CoA <=> AMP + Diphosphate + Acetyl-CoA (R00235, EC 6.2.1.1). Catalysed by acetyl-CoA synthetase: C7J90_10195, C7J90_03650.
  Acetaldehyde <=> Acetate. Acetaldehyde + NAD+ + H2O <=> Acetate + NADH + H+ (R00710, EC 1.2.1.3). Catalysed by aldehyde dehydrogenase (NAD+): C7J90_00285, C7J90_04995.
  (S)-Lactate <=> Pyruvate. (S)-Lactate + NAD+ <=> Pyruvate + NADH + H+ (R00703, EC 1.1.1.27). Catalysed by L-lactate dehydrogenase: C7J90_10340.
  Ethanol <=> Acetaldehyde. Ethanol + NAD+ <=> Acetaldehyde + NADH + H+ (R00754, EC 1.1.1.1). Catalysed by acetaldehyde dehydrogenase / alcohol dehydrogenase: C7J90_03455.
  D-Glucose 1-phosphate <=> alpha-D-Glucose 6-phosphate (R00959, EC 5.4.2.2). Catalysed by phosphoglucomutase: C7J90_07020.
  D-Glucose => alpha-D-Glucose 6-phosphate. Protein N(pi)-phospho-L-histidine + D-Glucose <=> Protein histidine + alpha-D-Glucose 6-phosphate (R02738, EC 2.7.1.199). Catalysed by sugar PTS system EIIA component: C7J90_08765; glucose PTS system EIICBA or EIICB component: C7J90_03580.
  Salicin => Salicin 6-phosphate. Protein N(pi)-phospho-L-histidine + Salicin <=> Protein histidine + Salicin 6-phosphate (R04394, EC 2.7.1.-). Catalysed by sugar PTS system EIIA component: C7J90_08765.
  Arbutin => Arbutin 6-phosphate. Protein N(pi)-phospho-L-histidine + Arbutin <=> Protein histidine + Arbutin 6-phosphate (R05132, EC 2.7.1.-). Catalysed by sugar PTS system EIIA component: C7J90_08765.

[Compounds on the reference map, across all species]
Pyruvate; Acetyl-CoA; D-Glucose; Acetate; Oxaloacetate; Thiamin diphosphate; Phosphoenolpyruvate; Acetaldehyde; D-Fructose 6-phosphate; D-Glucose 1-phosphate; Glycerone phosphate; D-Glyceraldehyde 3-phosphate; (S)-Lactate; 3-Phospho-D-glycerate; beta-D-Glucose; 3-Phospho-D-glyceroyl phosphate; alpha-D-Glucose; D-Fructose 1,6-bisphosphate; Ethanol; 2-Phospho-D-glycerate; alpha-D-Glucose 6-phosphate; 2,3-Bisphospho-D-glycerate; beta-D-Glucose 6-phosphate; Salicin; 2-(alpha-Hydroxyethyl)thiamine diphosphate; Arbutin; Arbutin 6-phosphate; Salicin 6-phosphate; Enzyme N6-(lipoyl)lysine; Enzyme N6-(dihydrolipoyl)lysine; [Dihydrolipoyllysine-residue acetyltransferase] S-acetyldihydrolipoyllysine

The pathway described above: Glycolysis / Gluconeogenesis - Staphylococcus felis
KEGG pathway sfq00010
Class: Metabolism > Carbohydrate metabolism

Glycolysis is the process of converting glucose into pyruvate and generating small amounts of ATP (energy) and NADH (reducing power). It is a central pathway that produces important precursor metabolites: six-carbon compounds of glucose-6P and fructose-6P and three-carbon compounds of glycerone-P, glyceraldehyde-3P, glycerate-3P, phosphoenolpyruvate, and pyruvate. Acetyl-CoA, another important precursor metabolite, is produced by oxidative decarboxylation of pyruvate. When the enzyme genes of this pathway are examined in completely sequenced genomes, the reaction steps of three-carbon compounds from glycerone-P to pyruvate form a conserved core module, which is found in almost all organisms and which sometimes contains operon structures in bacterial genomes. Gluconeogenesis is a synthesis pathway of glucose from noncarbohydrate precursors. It is essentially a reversal of glycolysis with minor variations of alternative paths.

[Modules complete in this genome]
  Glycolysis, core module involving three-carbon compounds (M00002)
  Gluconeogenesis, oxaloacetate => fructose-6P (M00003)
  Glycolysis (Embden-Meyerhof pathway), glucose => pyruvate (M00001)
  Pyruvate oxidation, pyruvate => acetyl-CoA (M00307)

[Related pathways]
  Citrate cycle (TCA cycle); Pentose phosphate pathway; Starch and sucrose metabolism; Pyruvate metabolism; Propanoate metabolism; Carbon fixation by Calvin cycle
